Organism: Cucumis sativus
Source: MapMan bin assignment (MapMan store resource 536)

Genes assigned to this bin (1):
- csav3_1g032830

MapMan bin: Protein biosynthesis > translation initiation > mRNA loading > eIF4F mRNA unwinding complex > component eIF4E
Identifier: 17.3.2.3.1
Parent bin: Protein biosynthesis > translation initiation > mRNA loading > eIF4F mRNA unwinding complex
